Organism: Daucus carota
Source: PlantRegMap
Method: promoter scan with the factor's binding motif, no further support

Genes with the motif in their promoter (426):
DCAR_027131, DCAR_008947, DCAR_001700, DCAR_026068, DCAR_026062, DCAR_003858, DCAR_028488, DCAR_005692, DCAR_020142, DCAR_030882, DCAR_024540, DCAR_002847, DCAR_009458, DCAR_031474, DCAR_031250, DCAR_025632, DCAR_031490, DCAR_023171, DCAR_027965, DCAR_026153, DCAR_002109, DCAR_000928, DCAR_029237, DCAR_008151, DCAR_029212,
DCAR_032515, DCAR_001932, DCAR_006830, DCAR_008238, DCAR_016076, DCAR_010137, DCAR_019229, DCAR_011412, DCAR_005333, DCAR_023217, DCAR_009479, DCAR_004183, DCAR_008592, DCAR_030070, DCAR_013126, DCAR_027100, DCAR_014840, DCAR_005195, DCAR_024091, DCAR_018071, DCAR_017439, DCAR_031500, DCAR_015019, DCAR_028495, DCAR_027677,
DCAR_023455, DCAR_001471, DCAR_004906, DCAR_002712, DCAR_017814, DCAR_019675, DCAR_020455, DCAR_024607, DCAR_015426, DCAR_027605, DCAR_024415, DCAR_025547, DCAR_031984, DCAR_013007, DCAR_015121, DCAR_009281, DCAR_031884, DCAR_032514, DCAR_008970, DCAR_017682, DCAR_025630, DCAR_004172, DCAR_015459, DCAR_028753, DCAR_029285,
DCAR_004917, DCAR_031666, DCAR_018631, DCAR_005953, DCAR_015213, DCAR_022474, DCAR_012097, DCAR_002782, DCAR_019910, DCAR_005158, DCAR_024584, DCAR_030467, DCAR_007293, DCAR_020201, DCAR_012319, DCAR_031508, DCAR_024948, DCAR_014848, DCAR_003015, DCAR_023080, DCAR_009837, DCAR_008460, DCAR_029131, DCAR_003620, DCAR_031080,
DCAR_003307, DCAR_015074, DCAR_009207, DCAR_027380, DCAR_011667, DCAR_030880, DCAR_022369, DCAR_029808, DCAR_025147, DCAR_028965, DCAR_013621, DCAR_016070, DCAR_029149, DCAR_024909, DCAR_014213, DCAR_027250, DCAR_013413, DCAR_017614, DCAR_008966, DCAR_011040, DCAR_012456, DCAR_018407, DCAR_018889, DCAR_025983, DCAR_010014,
DCAR_027955, DCAR_032338, DCAR_001821, DCAR_028751, DCAR_010660, DCAR_003029, DCAR_015711, DCAR_011176, DCAR_012815, DCAR_030196, DCAR_024880, DCAR_003392, DCAR_014687, DCAR_028851, DCAR_007000, DCAR_030200, DCAR_010771, DCAR_018891, DCAR_023337, DCAR_006149, DCAR_012862, DCAR_027369, DCAR_030475, DCAR_003931, DCAR_019808,
DCAR_027870, DCAR_025227, DCAR_014893, DCAR_003128, DCAR_018721, DCAR_008988, DCAR_015923, DCAR_003333, DCAR_018760, DCAR_012487, DCAR_007323, DCAR_013699, DCAR_003145, DCAR_005061, DCAR_012632, DCAR_004752, DCAR_003461, DCAR_031184, DCAR_003262, DCAR_003338, DCAR_004720, DCAR_009412, DCAR_010386, DCAR_008072, DCAR_019617,
DCAR_031907, DCAR_002607, DCAR_015002, DCAR_019994, DCAR_020875, DCAR_023613, DCAR_020082, DCAR_027314, DCAR_014469, DCAR_017732, DCAR_004225, DCAR_028918, DCAR_014397, DCAR_007400, DCAR_028625, DCAR_025587, DCAR_016894, DCAR_015587, DCAR_024322, DCAR_003484, DCAR_030303, DCAR_009134, DCAR_003851, DCAR_026054, DCAR_018501,
DCAR_024293, DCAR_006514, DCAR_014920, DCAR_013153, DCAR_009557, DCAR_020350, DCAR_012281, DCAR_018832, DCAR_009556, DCAR_030862, DCAR_020235, DCAR_022067, DCAR_009068, DCAR_028696, DCAR_032161, DCAR_015659, DCAR_009232, DCAR_019483, DCAR_028116, DCAR_018835, DCAR_007383, DCAR_025294, DCAR_015680, DCAR_021598, DCAR_023160,
DCAR_032340, DCAR_028797, DCAR_026481, DCAR_008060, DCAR_030218, DCAR_023574, DCAR_017407, DCAR_019343, DCAR_003196, DCAR_028581, DCAR_029344, DCAR_031567, DCAR_029522, DCAR_013607, DCAR_018949, DCAR_025695, DCAR_031394, DCAR_012695, DCAR_029471, DCAR_023057, DCAR_017659, DCAR_029938, DCAR_030382, DCAR_001441, DCAR_001836,
DCAR_014682, DCAR_013873, DCAR_023419, DCAR_018311, DCAR_024037, DCAR_022943, DCAR_019460, DCAR_022461, DCAR_005998, DCAR_024699, DCAR_029917, DCAR_012542, DCAR_018398, DCAR_021077, DCAR_023296, DCAR_031795, DCAR_008798, DCAR_006381, DCAR_032165, DCAR_010154, DCAR_013414, DCAR_032513, DCAR_021529, DCAR_005259, DCAR_010381,
DCAR_011230, DCAR_028675, DCAR_014271, DCAR_031739, DCAR_004685, DCAR_022616, DCAR_022054, DCAR_002932, DCAR_023822, DCAR_015908, DCAR_008173, DCAR_012498, DCAR_025398, DCAR_001179, DCAR_017880, DCAR_007939, DCAR_020371, DCAR_009254, DCAR_025305, DCAR_020185, DCAR_023601, DCAR_015708, DCAR_017484, DCAR_031480, DCAR_008590,
DCAR_007194, DCAR_003521, DCAR_009538, DCAR_002645, DCAR_029700, DCAR_011878, DCAR_031802, DCAR_011859, DCAR_015013, DCAR_030041, DCAR_000730, DCAR_002879, DCAR_020141, DCAR_027929, DCAR_026529, DCAR_006735, DCAR_005713, DCAR_023630, DCAR_013509, DCAR_020342, DCAR_032491, DCAR_008092, DCAR_012621, DCAR_021971, DCAR_003211,
DCAR_028580, DCAR_009032, DCAR_018907, DCAR_031072, DCAR_008404, DCAR_007958, DCAR_005075, DCAR_005827, DCAR_029625, DCAR_031034, DCAR_021078, DCAR_023976, DCAR_000337, DCAR_014719, DCAR_027825, DCAR_023631, DCAR_002409, DCAR_006891, DCAR_005603, DCAR_007416, DCAR_020265, DCAR_017779, DCAR_004210, DCAR_024345, DCAR_008137,
DCAR_002303, DCAR_023579, DCAR_027805, DCAR_006802, DCAR_010743, DCAR_024036, DCAR_007175, DCAR_011065, DCAR_007782, DCAR_016299, DCAR_021734, DCAR_029758, DCAR_032352, DCAR_025906, DCAR_015205, DCAR_016013, DCAR_005549, DCAR_010057, DCAR_029164, DCAR_022440, DCAR_031883, DCAR_011345, DCAR_015362, DCAR_006206, DCAR_026122,
DCAR_028295, DCAR_017611, DCAR_029684, DCAR_010851, DCAR_021964, DCAR_024410, DCAR_023442, DCAR_004778, DCAR_002007, DCAR_011594, DCAR_005088, DCAR_002984, DCAR_009618, DCAR_017658, DCAR_004610, DCAR_024201, DCAR_031379, DCAR_028466, DCAR_028700, DCAR_004736, DCAR_015016, DCAR_003839, DCAR_018890, DCAR_032354, DCAR_026809,
DCAR_025563, DCAR_003332, DCAR_012505, DCAR_011858, DCAR_026760, DCAR_008251, DCAR_009356, DCAR_018706, DCAR_000977, DCAR_030842, DCAR_021522, DCAR_019369, DCAR_025638, DCAR_021207, DCAR_020769, DCAR_027378, DCAR_014971, DCAR_022987, DCAR_002119, DCAR_023953, DCAR_012751, DCAR_030548, DCAR_012231, DCAR_005405, DCAR_005462,
DCAR_008496

Regulon: DCAR_008638 targets
